Organism: Sisymbrium irio
Source: PlantRegMap
Method: promoter scan with the factor's binding motif, no further support

Genes with the motif in their promoter (767):
676730838, 676773406, 676723284, 676710600, 676715650, 676705730, 676773752, 676769966, 676750784, 676718450, 676726712, 676768722, 676704648, 676746656, 676762214, 676724294, 676768234, 676756510, 676779860, 676770150, 676702372, 676731672, 676704600, 676708626, 676780494,
676794502, 676745866, 676764696, 676784932, 676716030, 676783790, 676779866, 676793532, 676732918, 676733208, 676764560, 676788582, 676704162, 676722716, 676729216, 676724836, 676738520, 676745600, 676716032, 676704018, 676753204, 676768502, 676731270, 676714178, 676754376,
676756368, 676784784, 676721098, 676749946, 676767932, 676794220, 676719684, 676706696, 676751808, 676696836, 676746620, 676725064, 676794094, 676728534, 676734418, 676711864, 676732928, 676768392, 676794406, 676743102, 676724738, 676747440, 676712164, 676767206, 676713670,
676792052, 676725224, 676703492, 676744374, 676787976, 676727068, 676775542, 676751174, 676785496, 676715640, 676730566, 676770838, 676751690, 676725032, 676715764, 676725088, 676701606, 676725240, 676710572, 676712774, 676736218, 676794306, 676752004, 676791572, 676757250,
676791694, 676777728, 676727078, 676770194, 676751368, 676790340, 676707662, 676724304, 676750552, 676792242, 676776166, 676790926, 676724040, 676787454, 676744012, 676776014, 676770328, 676740560, 676793588, 676784964, 676761994, 676719158, 676736312, 676783322, 676794498,
676700954, 676756160, 676740302, 676770356, 676707052, 676737566, 676756308, 676700152, 676704090, 676784188, 676766936, 676725648, 676785482, 676751362, 676729916, 676764046, 676699324, 676716280, 676723988, 676778546, 676751892, 676753502, 676733718, 676779136, 676779126,
676744866, 676706570, 676697512, 676785398, 676767408, 676699542, 676783388, 676741884, 676764784, 676778758, 676732952, 676720598, 676721316, 676719452, 676776248, 676739904, 676767582, 676770938, 676786224, 676725214, 676711654, 676735474, 676762416, 676713664, 676722816,
676770154, 676764802, 676716246, 676695794, 676780832, 676769914, 676784842, 676733972, 676753638, 676716466, 676704826, 676730984, 676722840, 676737182, 676792508, 676794974, 676780026, 676761538, 676720998, 676747328, 676734278, 676714074, 676732298, 676722866, 676770042,
676766090, 676778068, 676788744, 676714034, 676739906, 676772608, 676727758, 676721604, 676699552, 676744078, 676773926, 676728114, 676769068, 676782064, 676696390, 676707650, 676764894, 676748718, 676759840, 676750830, 676704636, 676719704, 676776992, 676738078, 676764166,
676776614, 676762864, 676728110, 676791780, 676748112, 676717054, 676782950, 676701974, 676791738, 676777598, 676713380, 676793838, 676790916, 676738324, 676746778, 676724184, 676757676, 676717584, 676781552, 676742826, 676784106, 676763098, 676701892, 676704040, 676786566,
676733862, 676790844, 676777030, 676763520, 676713912, 676723494, 676719798, 676705332, 676791578, 676710512, 676747168, 676712364, 676697960, 676742938, 676747048, 676744836, 676747804, 676727374, 676764232, 676723836, 676774880, 676713298, 676711810, 676703524, 676742736,
676700328, 676703678, 676785002, 676726312, 676746942, 676713068, 676750528, 676790906, 676710952, 676790778, 676735416, 676781180, 676770936, 676737118, 676705546, 676698148, 676783290, 676787678, 676783300, 676732414, 676715260, 676788656, 676703974, 676708070, 676729342,
676788402, 676777172, 676711862, 676725424, 676768264, 676739050, 676703902, 676775384, 676715838, 676752978, 676699864, 676706702, 676780500, 676740522, 676791692, 676779012, 676760336, 676704912, 676702058, 676700154, 676791272, 676758568, 676697808, 676792366, 676773658,
676715620, 676703962, 676783822, 676698476, 676764570, 676719214, 676785898, 676716868, 676790176, 676725144, 676786562, 676769592, 676708448, 676768418, 676754720, 676749430, 676722818, 676747842, 676739460, 676719068, 676747580, 676785514, 676785722, 676740570, 676726780,
676713494, 676778544, 676704314, 676787180, 676721612, 676750422, 676714260, 676790084, 676698268, 676726116, 676704430, 676709942, 676762846, 676788502, 676770464, 676749982, 676791242, 676700878, 676771568, 676783370, 676775794, 676739818, 676760964, 676778140, 676780152,
676719404, 676757814, 676750884, 676761984, 676792844, 676771600, 676729720, 676773346, 676721182, 676733980, 676774200, 676706448, 676745054, 676789466, 676708404, 676755196, 676707306, 676721398, 676723314, 676718610, 676750592, 676767604, 676725468, 676741842, 676771094,
676763436, 676735390, 676750488, 676770738, 676726184, 676784190, 676713910, 676767204, 676757210, 676702200, 676711842, 676780900, 676770898, 676700082, 676705390, 676771256, 676712050, 676768372, 676708030, 676707460, 676707914, 676788056, 676746784, 676774994, 676724844,
676704442, 676777606, 676783230, 676702590, 676782388, 676713474, 676792164, 676781562, 676788636, 676697222, 676781162, 676719980, 676741518, 676696806, 676724878, 676704516, 676762780, 676786798, 676710422, 676736846, 676727144, 676741114, 676708570, 676765576, 676785906,
676747920, 676730008, 676788294, 676759482, 676764116, 676731654, 676761562, 676758660, 676717248, 676704172, 676707794, 676748470, 676714468, 676731674, 676750156, 676776184, 676730496, 676700980, 676762194, 676725970, 676706412, 676734972, 676702366, 676781764, 676727048,
676755194, 676736410, 676707082, 676706246, 676710602, 676741126, 676713932, 676735942, 676786698, 676764048, 676775892, 676716100, 676717250, 676793950, 676707298, 676776360, 676742200, 676779924, 676781326, 676729888, 676781214, 676752778, 676719944, 676758880, 676711590,
676768840, 676725030, 676742652, 676770712, 676718828, 676735736, 676770984, 676770998, 676748872, 676754122, 676710730, 676742428, 676777088, 676785908, 676794268, 676787366, 676698424, 676702292, 676712602, 676722620, 676711090, 676723320, 676746828, 676764684, 676792520,
676724246, 676758562, 676732750, 676772440, 676767788, 676790974, 676762110, 676774352, 676699046, 676772754, 676739502, 676715254, 676769786, 676767790, 676728152, 676794560, 676707248, 676751446, 676737584, 676725026, 676745490, 676745536, 676702082, 676755010, 676703014,
676706878, 676717508, 676794458, 676747538, 676702320, 676735336, 676778070, 676748484, 676764208, 676739048, 676772636, 676710856, 676741318, 676719978, 676778886, 676775382, 676717554, 676791170, 676745786, 676775192, 676706512, 676727124, 676698648, 676702342, 676715908,
676703258, 676778434, 676722464, 676750668, 676740274, 676716438, 676729086, 676769942, 676778072, 676709992, 676758632, 676700504, 676730306, 676714714, 676747030, 676750298, 676787302, 676748064, 676702514, 676720710, 676780014, 676718692, 676704562, 676750354, 676787280,
676747792, 676783292, 676779618, 676704216, 676706926, 676726040, 676775326, 676711028, 676758604, 676703958, 676717430, 676704218, 676766724, 676708336, 676754084, 676756862, 676754800, 676748130, 676734970, 676706378, 676790322, 676779762, 676721836, 676766884, 676741962,
676742600, 676770044, 676761248, 676711906, 676771254, 676783792, 676709532, 676733478, 676706450, 676751134, 676759502, 676764546, 676707270, 676702990, 676749964, 676760598, 676761070, 676696762, 676745538, 676740048, 676772806, 676744014, 676786010, 676730226, 676773330,
676769904, 676739376, 676757120, 676706276, 676708446, 676780826, 676725060, 676782962, 676720338, 676771368, 676783846, 676770818, 676741164, 676743556, 676724862, 676716870, 676748672, 676734158, 676763982, 676784328, 676730732, 676699458, 676731612, 676779010, 676747132,
676768490, 676742734, 676757646, 676706832, 676731526, 676699538, 676726502, 676777596, 676713916, 676709026, 676703994, 676708922, 676759606, 676774842, 676793232, 676793938, 676730326, 676788848, 676761606, 676732200, 676761672, 676770346, 676730102, 676743550, 676789872,
676701868, 676704866, 676718656, 676749828, 676705830, 676702920, 676775238, 676741538, 676750198, 676789894, 676790542, 676745448, 676703198, 676739078, 676760816, 676755484, 676785490, 676717470, 676724904, 676712034, 676738922, 676701270, 676761872, 676774236, 676763714,
676768252, 676770324, 676716084, 676707884, 676794292, 676760736, 676703112, 676704690, 676724958, 676732022, 676708010, 676740750, 676714330, 676713262, 676777836, 676780558, 676707752, 676741616, 676711222, 676748806, 676794602, 676701474, 676719946, 676795012, 676745960,
676742928, 676731730, 676742396, 676768394, 676716172, 676699652, 676703008, 676750786, 676720016, 676758704, 676712844, 676701452, 676791740, 676732834, 676695328, 676771810, 676716358

Regulon: 676750274 targets
